Organism: Aeromonas cavernicola. Proteins placed by automatic annotation (unreviewed entries).

Sub-pathway: prephenate from chorismate
Step 1 of 1: chorismate mutase (EC 5.4.99.5); prephenate dehydrogenase (EC 1.3.1.12). Genes: tyrA (CUC53_03910, A0A2H9U7P5)
  chorismate = prephenate [RHEA:13897]
  prephenate + NAD(+) = 3-(4-hydroxyphenyl)pyruvate + CO2 + NADH [RHEA:13869]
Step 1 of 1: chorismate mutase (EC 5.4.99.5); prephenate dehydratase (EC 4.2.1.51). Genes: CUC53_04330 (A0A2H9U7N8)
  chorismate = prephenate [RHEA:13897]
  prephenate + H(+) = 3-phenylpyruvate + CO2 + H2O [RHEA:21648]

Pathway: prephenate biosynthesis (metabolic intermediate biosynthesis) in Aeromonas cavernicola.
